# Chromatin organisation > post-translational histone modification > histone lysine methylation > JmjC group histone demethylase activities > histone demethylase (JMJD6)

Organism: Physcomitrium patens
Source: MapMan bin assignment (PLAZA 5.0)

Genes assigned to this bin (3):
- LOC112275651 (arginine-specific demethylase JMJ22)
- LOC112285116 (lysine-specific demethylase JMJ21)
- LOC112288663 (lysine-specific demethylase JMJ21)

Identifier: 12.3.3.8.3
Parent bin: Chromatin organisation > post-translational histone modification > histone lysine methylation > JmjC group histone demethylase activities
